Organism: Metarhizium guizhouense ARSEF 977. Proteins placed by automatic annotation (unreviewed entries).

Sub-pathway: succinate from succinyl-CoA (ligase route)
Step 1 of 1: succinate--CoA ligase (ADP-forming) (EC 6.2.1.5). Genes: MGU_04683 (A0A0B4GZP1), MGU_04142 (A0A0B4I6Y4)
  succinate + ATP + CoA = succinyl-CoA + ADP + phosphate [RHEA:17661]

Sub-pathway: fumarate from succinate (eukaryal route)
Step 1 of 1: succinate dehydrogenase (EC 1.3.5.1). Genes: MGU_07172 (A0A0B4GF39), MGU_02167 (A0A0B4H791)
  a quinone + succinate = fumarate + a quinol [RHEA:40523]

Not placed at a step:
Other members. Genes: MGU_06791 (A0A0B4I1D0)

Pathway: tricarboxylic acid cycle (carbohydrate metabolism) in Metarhizium guizhouense ARSEF 977.
